MapMan bin: Protein homeostasis > ubiquitin-proteasome system > ubiquitin-fold protein deconjugation > ubiquitin deconjugation > OTU deubiquitinase activities > deubiquitinase (OTU5)
Species: Triticum turgidum
Database: MapMan bin assignment (PLAZA 5.0)
Identifier: 19.2.3.1.2.4
Parent bin: Protein homeostasis > ubiquitin-proteasome system > ubiquitin-fold protein deconjugation > ubiquitin deconjugation > OTU deubiquitinase activities

Genes assigned to this bin (2):
- TRITD5Bv1G031410
- TRITD5Av1G033380
